MapMan bin: Protein homeostasis > protein quality control > smallHsp holdase chaperone activities > class-C-III protein
Species: Lotus japonicus
Database: MapMan bin assignment (PLAZA 5.0)
Identifier: 19.1.8.3
Parent bin: Protein homeostasis > protein quality control > smallHsp holdase chaperone activities

Genes assigned to this bin (1):
- Lj3g0015700
